Pathway: Fructose and mannose metabolism - Hafnia paralvei
KEGG pathway hpar00051
Organism: Hafnia paralvei (Prokaryotes > Bacteria > Enterobacteria > Hafnia)
Derived from the reference map by orthology, which does not show that the pathway is active here.
Only part of this genome's gene assignments is listed here.
Class: Metabolism > Carbohydrate metabolism

[Reactions]
  D-Fructose 6-phosphate <=> D-Mannose 6-phosphate. D-Mannose 6-phosphate <=> D-Fructose 6-phosphate (R00772, EC 5.3.1.8). Catalysed by mannose-6-phosphate isomerase: AL518_14705.
  D-Fructose => D-Fructose 6-phosphate. ATP + D-Fructose <=> ADP + D-Fructose 6-phosphate (R00760, EC 2.7.1.4). Catalysed by fructokinase: AL518_09560, AL518_10635, AL518_16215.
  D-Fructose 6-phosphate => D-Fructose 1,6-bisphosphate. ATP + D-Fructose 6-phosphate <=> ADP + D-Fructose 1,6-bisphosphate (R00756, EC 2.7.1.11). Catalysed by 6-phosphofructokinase 1: pfkA (AL518_04220); 6-phosphofructokinase 2: AL518_14305.
  D-Fructose 1,6-bisphosphate => D-Fructose 6-phosphate. D-Fructose 1,6-bisphosphate + H2O <=> D-Fructose 6-phosphate + Orthophosphate (R00762, EC 3.1.3.11). Catalysed by fructose-1,6-bisphosphatase II: glpX (AL518_04180); fructose-1,6-bisphosphatase I: AL518_02110.
  D-Fructose 1,6-bisphosphate <=> D-Glyceraldehyde 3-phosphate. D-Fructose 1,6-bisphosphate <=> Glycerone phosphate + D-Glyceraldehyde 3-phosphate (R01068, EC 4.1.2.13). Catalysed by fructose-bisphosphate aldolase, class II: AL518_01255, kbaY (AL518_02775); fructose-bisphosphate aldolase, class I: AL518_13640.
  D-Glyceraldehyde 3-phosphate <=> Glycerone phosphate (R01015, EC 5.3.1.1). Catalysed by triosephosphate isomerase (TIM): AL518_04210.
  D-Fructose 1-phosphate <=> Glycerone phosphate + D-Glyceraldehyde (R02568, EC 4.1.2.13). Catalysed by fructose-bisphosphate aldolase, class II: AL518_01255, kbaY; fructose-bisphosphate aldolase, class I: AL518_13640.
  D-Fructose 1-phosphate => D-Fructose 1,6-bisphosphate. ATP + D-Fructose 1-phosphate <=> ADP + D-Fructose 1,6-bisphosphate (R13203, EC 2.7.1.56). Catalysed by 1-phosphofructokinase: AL518_12300.
  D-Fructose => D-Fructose 1-phosphate. Protein N(pi)-phospho-L-histidine + D-Fructose <=> Protein histidine + D-Fructose 1-phosphate (R03232, EC 2.7.1.202). Catalysed by fructose PTS system EIIBC or EIIC component: AL518_12305.
  D-Mannose => D-Mannose 6-phosphate. Protein N(pi)-phospho-L-histidine + D-Mannose <=> Protein histidine + D-Mannose 6-phosphate (R02630, EC 2.7.1.191). Catalysed by mannose PTS system EIIAB component: AL518_14165; mannose PTS system EIIC component: AL518_14160; mannose PTS system EIID component: AL518_14155.
  L-Rhamnose <=> L-Rhamnulose (R02437, EC 5.3.1.14). Catalysed by L-rhamnose isomerase: AL518_19255.
  L-Rhamnulose => L-Rhamnulose 1-phosphate. ATP + L-Rhamnulose <=> ADP + L-Rhamnulose 1-phosphate (R03014, EC 2.7.1.5). Catalysed by rhamnulokinase: AL518_19250.
  L-Rhamnulose 1-phosphate => (S)-Lactaldehyde + Glycerone phosphate. L-Rhamnulose 1-phosphate <=> Glycerone phosphate + (S)-Lactaldehyde (R02263, EC 4.1.2.19). Catalysed by rhamnulose-1-phosphate aldolase: rhaD (AL518_19260).
  alpha-D-Glucose <=> D-Fructose (R00878, EC 5.3.1.5). Catalysed by xylose isomerase: xylA (AL518_05285).
  L-Fucose <=> L-Fuculose (R03163, EC 5.3.1.25, 5.3.1.3). Catalysed by L-fucose/D-arabinose isomerase: fucI (AL518_02725).
  L-Fuculose => L-Fuculose 1-phosphate. ATP + L-Fuculose <=> ADP + L-Fuculose 1-phosphate (R03241, EC 2.7.1.51). Catalysed by L-fuculokinase: AL518_02730.
  L-Fuculose 1-phosphate => (S)-Lactaldehyde + Glycerone phosphate. L-Fuculose 1-phosphate <=> Glycerone phosphate + (S)-Lactaldehyde (R02262, EC 4.1.2.17). Catalysed by L-fuculose-phosphate aldolase: fucA (AL518_02715).
  alpha-L-Fucopyranose <=> beta-L-Fucopyranose (R10764, EC 5.1.3.29). Catalysed by L-fucose mutarotase: AL518_02735, AL518_14805.
  D-Mannitol 1-phosphate <=> D-Fructose 6-phosphate. D-Mannitol 1-phosphate + NAD+ <=> D-Fructose 6-phosphate + NADH + H+ (R00758, EC 1.1.1.17). Catalysed by mannitol-1-phosphate 5-dehydrogenase: AL518_04565.
  D-Mannitol 1-phosphate <=> Mannitol. D-Mannitol 1-phosphate + H2O <=> Mannitol + Orthophosphate (R02167, EC 3.1.3.22). Catalysed by mannitol-1-/sugar-/sorbitol-6-phosphatase: AL518_08060, AL518_11455; mannitol-1-/sugar-/sorbitol-6-/2-deoxyglucose-6-phosphatase: AL518_15365.
  Mannitol => D-Mannitol 1-phosphate. Protein N(pi)-phospho-L-histidine + Mannitol <=> Protein histidine + D-Mannitol 1-phosphate (R02704, EC 2.7.1.197). Catalysed by mannitol PTS system EIICBA or EIICB component: AL518_04560.
